A KEGG organism pathway
Organism: Mycoplasma bradburyae (Prokaryotes > Bacteria > Mycoplasmatota > Mycoplasma)
Genes are placed on KEGG's reference pathway by orthology. The organism may not use every step.

[Genes]
- NMG68_03060: uracil-DNA glycosylase [K03648; EC 3.2.2.27]
- mutM (NMG68_01170): DNA-formamidopyrimidine glycosylase [K10563; EC 3.2.2.23, 4.2.99.18]
- NMG68_02040: deoxyribonuclease IV [K01151; EC 3.1.21.2]
- ligA (NMG68_03710): NAD-dependent DNA ligase LigA [K01972; EC 6.5.1.2]

This pathway is Base excision repair - Mycoplasma bradburyae.
KEGG pathway mbra03410
Class: Genetic Information Processing > Replication and repair
